Organism: Coraliomargarita akajimensis DSM 45221, genome GCF_000025905.1 (Verrucomicrobiota); 1 of 33 orthologous groups of one pathway present.

- RPL40A, Ribosomal protein L40E (COG1552): CAKA_RS00460 (WP_013041851.1, 578 aa)
Not found in this genome: Rpl7Ae (COG1358), RPP1A (COG2058), RPL13 (COG4352), RPL14A (COG2163), RPL15A (COG1632), RPL18A (COG1727), RPL19A (COG2147), RPL20A (COG2157), RPL21A (COG2139), RPL24A (COG2075), RPL30E (COG1911), RPL31A (COG2097), Rpl32e (COG1717), RPL34A (COG2174), Rpl35A (COG2451), RPL43A (COG1997), RPL37A (COG2126), RPL39 (COG2167), RPL42A (COG1631), RPS3A (COG1890), RPS4A (COG1471), RPS6A (COG2125), RPS8A (COG2007), RPS17A (COG1383), RPS19A (COG2238), RPS24A (COG2004), RPS25 (COG4901), RPS26B (COG4830), RPS27ae (COG1998), RPS27A (COG2051), RPS28A (COG2053), RPS30 (COG4919)

Pathway or system: Archaeal ribosomal proteins.
